MapMan bin: Nutrient uptake > sulfur assimilation > sulfate assimilation > Fd-dependent sulfite reductase (SIR)
Species: Cucumis sativus L.
Database: MapMan bin assignment (PLAZA 5.0)
Identifier: 25.2.1.4
Parent bin: Nutrient uptake > sulfur assimilation > sulfate assimilation

Genes assigned to this bin (1):
- CsaV3_1G042860
